FMN biosynthesis in Chryseobacterium fistulae

Class: Cofactor biosynthesis. Proteins placed by automatic annotation (unreviewed entries).

Sub-pathway: FMN from riboflavin (ATP route)
Step 1 of 1: riboflavin kinase (EC 2.7.1.26); FAD synthase (EC 2.7.7.2). Genes: ribF (CHRY9393_02535, A0A6N4XSP4)
  riboflavin + ATP = FMN + ADP + H(+) [RHEA:14357]
  FMN + ATP + H(+) = FAD + diphosphate [RHEA:17237]
